Fatty acid activation (endoplasmic reticular) in Homo sapiens (part 2 of 7)
Subsystem of ecHumanGEM (ecModels, model), a genome-scale metabolic model of Homo sapiens. It holds 1094 reactions and 11 genes.

reaction | equation | compartment | EC | gene rule | PMID
(reversible) (No8) | 4.6296e-05 prot_Q9ULC5 [cytosol] + pmet_HMR_2949_REV [endoplasmic reticulum] => AMP [endoplasmic reticulum] + palmitoyl-CoA [endoplasmic reticulum] + PPi [endoplasmic reticulum] | several | - | ACSL5 | -
(reversible) (No9) | 4.6296e-05 prot_A0A087WXM9 [cytosol] + pmet_HMR_2949_REV [endoplasmic reticulum] => AMP [endoplasmic reticulum] + palmitoyl-CoA [endoplasmic reticulum] + PPi [endoplasmic reticulum] | several | - | MEIKIN | -
(No2) | 4.6296e-05 prot_Q96GR2 [cytosol] + pmet_HMR_2949 [endoplasmic reticulum] => ATP [endoplasmic reticulum] + CoA [endoplasmic reticulum] + palmitate [endoplasmic reticulum] | several | - | ACSBG1 | -
(No3) | 4.6296e-05 prot_O95573 [cytosol] + pmet_HMR_2949 [endoplasmic reticulum] => ATP [endoplasmic reticulum] + CoA [endoplasmic reticulum] + palmitate [endoplasmic reticulum] | several | - | ACSL3 | -
(No4) | 4.6296e-05 prot_Q5FVE4 [cytosol] + pmet_HMR_2949 [endoplasmic reticulum] => ATP [endoplasmic reticulum] + CoA [endoplasmic reticulum] + palmitate [endoplasmic reticulum] | several | - | ACSBG2 | -
(No5) | 4.6296e-05 prot_O14975 [cytosol] + pmet_HMR_2949 [endoplasmic reticulum] => ATP [endoplasmic reticulum] + CoA [endoplasmic reticulum] + palmitate [endoplasmic reticulum] | several | - | SLC27A2 | -
(No6) | 4.6296e-05 prot_P33121 [cytosol] + pmet_HMR_2949 [endoplasmic reticulum] => ATP [endoplasmic reticulum] + CoA [endoplasmic reticulum] + palmitate [endoplasmic reticulum] | several | - | ACSL1 | -
(No7) | 4.6296e-05 prot_Q9UKU0 [cytosol] + pmet_HMR_2949 [endoplasmic reticulum] => ATP [endoplasmic reticulum] + CoA [endoplasmic reticulum] + palmitate [endoplasmic reticulum] | several | - | ACSL6 | -
(No8) | 4.6296e-05 prot_Q9ULC5 [cytosol] + pmet_HMR_2949 [endoplasmic reticulum] => ATP [endoplasmic reticulum] + CoA [endoplasmic reticulum] + palmitate [endoplasmic reticulum] | several | - | ACSL5 | -
(No9) | 4.6296e-05 prot_A0A087WXM9 [cytosol] + pmet_HMR_2949 [endoplasmic reticulum] => ATP [endoplasmic reticulum] + CoA [endoplasmic reticulum] + palmitate [endoplasmic reticulum] | several | - | MEIKIN | -
(arm) | 7-hexadecenoyl-CoA + AMP + PPi => pmet_HMR_2951 | endoplasmic reticulum | - | ACSL4 or ACSBG1 or ACSL3 or ACSBG2 or SLC27A2 or ACSL1 or ACSL6 or ACSL5 or MEIKIN | -
(No1) | 4.6296e-05 prot_O60488 [cytosol] + pmet_HMR_2951 [endoplasmic reticulum] => 7-palmitoleic acid [endoplasmic reticulum] + ATP [endoplasmic reticulum] + CoA [endoplasmic reticulum] | several | - | ACSL4 | -
(reversible) (arm) | 7-palmitoleic acid + ATP + CoA => pmet_HMR_2951_REV | endoplasmic reticulum | - | ACSL4 or ACSBG1 or ACSL3 or ACSBG2 or SLC27A2 or ACSL1 or ACSL6 or ACSL5 or MEIKIN | -
(reversible) (No1) | 4.6296e-05 prot_O60488 [cytosol] + pmet_HMR_2951_REV [endoplasmic reticulum] => 7-hexadecenoyl-CoA [endoplasmic reticulum] + AMP [endoplasmic reticulum] + PPi [endoplasmic reticulum] | several | - | ACSL4 | -
(reversible) (No2) | 4.6296e-05 prot_Q96GR2 [cytosol] + pmet_HMR_2951_REV [endoplasmic reticulum] => 7-hexadecenoyl-CoA [endoplasmic reticulum] + AMP [endoplasmic reticulum] + PPi [endoplasmic reticulum] | several | - | ACSBG1 | -
(reversible) (No3) | 4.6296e-05 prot_O95573 [cytosol] + pmet_HMR_2951_REV [endoplasmic reticulum] => 7-hexadecenoyl-CoA [endoplasmic reticulum] + AMP [endoplasmic reticulum] + PPi [endoplasmic reticulum] | several | - | ACSL3 | -
(reversible) (No4) | 4.6296e-05 prot_Q5FVE4 [cytosol] + pmet_HMR_2951_REV [endoplasmic reticulum] => 7-hexadecenoyl-CoA [endoplasmic reticulum] + AMP [endoplasmic reticulum] + PPi [endoplasmic reticulum] | several | - | ACSBG2 | -
(reversible) (No5) | 4.6296e-05 prot_O14975 [cytosol] + pmet_HMR_2951_REV [endoplasmic reticulum] => 7-hexadecenoyl-CoA [endoplasmic reticulum] + AMP [endoplasmic reticulum] + PPi [endoplasmic reticulum] | several | - | SLC27A2 | -
(reversible) (No6) | 4.6296e-05 prot_P33121 [cytosol] + pmet_HMR_2951_REV [endoplasmic reticulum] => 7-hexadecenoyl-CoA [endoplasmic reticulum] + AMP [endoplasmic reticulum] + PPi [endoplasmic reticulum] | several | - | ACSL1 | -
(reversible) (No7) | 4.6296e-05 prot_Q9UKU0 [cytosol] + pmet_HMR_2951_REV [endoplasmic reticulum] => 7-hexadecenoyl-CoA [endoplasmic reticulum] + AMP [endoplasmic reticulum] + PPi [endoplasmic reticulum] | several | - | ACSL6 | -
(reversible) (No8) | 4.6296e-05 prot_Q9ULC5 [cytosol] + pmet_HMR_2951_REV [endoplasmic reticulum] => 7-hexadecenoyl-CoA [endoplasmic reticulum] + AMP [endoplasmic reticulum] + PPi [endoplasmic reticulum] | several | - | ACSL5 | -
(reversible) (No9) | 4.6296e-05 prot_A0A087WXM9 [cytosol] + pmet_HMR_2951_REV [endoplasmic reticulum] => 7-hexadecenoyl-CoA [endoplasmic reticulum] + AMP [endoplasmic reticulum] + PPi [endoplasmic reticulum] | several | - | MEIKIN | -
(No2) | 4.6296e-05 prot_Q96GR2 [cytosol] + pmet_HMR_2951 [endoplasmic reticulum] => 7-palmitoleic acid [endoplasmic reticulum] + ATP [endoplasmic reticulum] + CoA [endoplasmic reticulum] | several | - | ACSBG1 | -
(No3) | 4.6296e-05 prot_O95573 [cytosol] + pmet_HMR_2951 [endoplasmic reticulum] => 7-palmitoleic acid [endoplasmic reticulum] + ATP [endoplasmic reticulum] + CoA [endoplasmic reticulum] | several | - | ACSL3 | -
(No4) | 4.6296e-05 prot_Q5FVE4 [cytosol] + pmet_HMR_2951 [endoplasmic reticulum] => 7-palmitoleic acid [endoplasmic reticulum] + ATP [endoplasmic reticulum] + CoA [endoplasmic reticulum] | several | - | ACSBG2 | -
(No5) | 4.6296e-05 prot_O14975 [cytosol] + pmet_HMR_2951 [endoplasmic reticulum] => 7-palmitoleic acid [endoplasmic reticulum] + ATP [endoplasmic reticulum] + CoA [endoplasmic reticulum] | several | - | SLC27A2 | -
(No6) | 4.6296e-05 prot_P33121 [cytosol] + pmet_HMR_2951 [endoplasmic reticulum] => 7-palmitoleic acid [endoplasmic reticulum] + ATP [endoplasmic reticulum] + CoA [endoplasmic reticulum] | several | - | ACSL1 | -
(No7) | 4.6296e-05 prot_Q9UKU0 [cytosol] + pmet_HMR_2951 [endoplasmic reticulum] => 7-palmitoleic acid [endoplasmic reticulum] + ATP [endoplasmic reticulum] + CoA [endoplasmic reticulum] | several | - | ACSL6 | -
(No8) | 4.6296e-05 prot_Q9ULC5 [cytosol] + pmet_HMR_2951 [endoplasmic reticulum] => 7-palmitoleic acid [endoplasmic reticulum] + ATP [endoplasmic reticulum] + CoA [endoplasmic reticulum] | several | - | ACSL5 | -
(No9) | 4.6296e-05 prot_A0A087WXM9 [cytosol] + pmet_HMR_2951 [endoplasmic reticulum] => 7-palmitoleic acid [endoplasmic reticulum] + ATP [endoplasmic reticulum] + CoA [endoplasmic reticulum] | several | - | MEIKIN | -
(arm) | AMP + palmitoleoyl-CoA + PPi => pmet_HMR_2952 | endoplasmic reticulum | - | ACSL4 or ACSBG1 or ACSL3 or ACSBG2 or SLC27A2 or ACSL1 or ACSL6 or ACSL5 or MEIKIN | -
(No1) | 4.6296e-05 prot_O60488 [cytosol] + pmet_HMR_2952 [endoplasmic reticulum] => ATP [endoplasmic reticulum] + CoA [endoplasmic reticulum] + palmitolate [endoplasmic reticulum] | several | - | ACSL4 | -
(reversible) (arm) | ATP + CoA + palmitolate => pmet_HMR_2952_REV | endoplasmic reticulum | - | ACSL4 or ACSBG1 or ACSL3 or ACSBG2 or SLC27A2 or ACSL1 or ACSL6 or ACSL5 or MEIKIN | -
(reversible) (No1) | 4.6296e-05 prot_O60488 [cytosol] + pmet_HMR_2952_REV [endoplasmic reticulum] => AMP [endoplasmic reticulum] + palmitoleoyl-CoA [endoplasmic reticulum] + PPi [endoplasmic reticulum] | several | - | ACSL4 | -
(reversible) (No2) | 4.6296e-05 prot_Q96GR2 [cytosol] + pmet_HMR_2952_REV [endoplasmic reticulum] => AMP [endoplasmic reticulum] + palmitoleoyl-CoA [endoplasmic reticulum] + PPi [endoplasmic reticulum] | several | - | ACSBG1 | -
(reversible) (No3) | 4.6296e-05 prot_O95573 [cytosol] + pmet_HMR_2952_REV [endoplasmic reticulum] => AMP [endoplasmic reticulum] + palmitoleoyl-CoA [endoplasmic reticulum] + PPi [endoplasmic reticulum] | several | - | ACSL3 | -
(reversible) (No4) | 4.6296e-05 prot_Q5FVE4 [cytosol] + pmet_HMR_2952_REV [endoplasmic reticulum] => AMP [endoplasmic reticulum] + palmitoleoyl-CoA [endoplasmic reticulum] + PPi [endoplasmic reticulum] | several | - | ACSBG2 | -
(reversible) (No5) | 4.6296e-05 prot_O14975 [cytosol] + pmet_HMR_2952_REV [endoplasmic reticulum] => AMP [endoplasmic reticulum] + palmitoleoyl-CoA [endoplasmic reticulum] + PPi [endoplasmic reticulum] | several | - | SLC27A2 | -
(reversible) (No6) | 4.6296e-05 prot_P33121 [cytosol] + pmet_HMR_2952_REV [endoplasmic reticulum] => AMP [endoplasmic reticulum] + palmitoleoyl-CoA [endoplasmic reticulum] + PPi [endoplasmic reticulum] | several | - | ACSL1 | -
(reversible) (No7) | 4.6296e-05 prot_Q9UKU0 [cytosol] + pmet_HMR_2952_REV [endoplasmic reticulum] => AMP [endoplasmic reticulum] + palmitoleoyl-CoA [endoplasmic reticulum] + PPi [endoplasmic reticulum] | several | - | ACSL6 | -
(reversible) (No8) | 4.6296e-05 prot_Q9ULC5 [cytosol] + pmet_HMR_2952_REV [endoplasmic reticulum] => AMP [endoplasmic reticulum] + palmitoleoyl-CoA [endoplasmic reticulum] + PPi [endoplasmic reticulum] | several | - | ACSL5 | -
(reversible) (No9) | 4.6296e-05 prot_A0A087WXM9 [cytosol] + pmet_HMR_2952_REV [endoplasmic reticulum] => AMP [endoplasmic reticulum] + palmitoleoyl-CoA [endoplasmic reticulum] + PPi [endoplasmic reticulum] | several | - | MEIKIN | -
(No2) | 4.6296e-05 prot_Q96GR2 [cytosol] + pmet_HMR_2952 [endoplasmic reticulum] => ATP [endoplasmic reticulum] + CoA [endoplasmic reticulum] + palmitolate [endoplasmic reticulum] | several | - | ACSBG1 | -
(No3) | 4.6296e-05 prot_O95573 [cytosol] + pmet_HMR_2952 [endoplasmic reticulum] => ATP [endoplasmic reticulum] + CoA [endoplasmic reticulum] + palmitolate [endoplasmic reticulum] | several | - | ACSL3 | -
(No4) | 4.6296e-05 prot_Q5FVE4 [cytosol] + pmet_HMR_2952 [endoplasmic reticulum] => ATP [endoplasmic reticulum] + CoA [endoplasmic reticulum] + palmitolate [endoplasmic reticulum] | several | - | ACSBG2 | -
(No5) | 4.6296e-05 prot_O14975 [cytosol] + pmet_HMR_2952 [endoplasmic reticulum] => ATP [endoplasmic reticulum] + CoA [endoplasmic reticulum] + palmitolate [endoplasmic reticulum] | several | - | SLC27A2 | -
(No6) | 4.6296e-05 prot_P33121 [cytosol] + pmet_HMR_2952 [endoplasmic reticulum] => ATP [endoplasmic reticulum] + CoA [endoplasmic reticulum] + palmitolate [endoplasmic reticulum] | several | - | ACSL1 | -
(No7) | 4.6296e-05 prot_Q9UKU0 [cytosol] + pmet_HMR_2952 [endoplasmic reticulum] => ATP [endoplasmic reticulum] + CoA [endoplasmic reticulum] + palmitolate [endoplasmic reticulum] | several | - | ACSL6 | -
(No8) | 4.6296e-05 prot_Q9ULC5 [cytosol] + pmet_HMR_2952 [endoplasmic reticulum] => ATP [endoplasmic reticulum] + CoA [endoplasmic reticulum] + palmitolate [endoplasmic reticulum] | several | - | ACSL5 | -
(No9) | 4.6296e-05 prot_A0A087WXM9 [cytosol] + pmet_HMR_2952 [endoplasmic reticulum] => ATP [endoplasmic reticulum] + CoA [endoplasmic reticulum] + palmitolate [endoplasmic reticulum] | several | - | MEIKIN | -
(arm) | AMP + heptadecanoyl-CoA + PPi => pmet_HMR_2954 | endoplasmic reticulum | - | ACSL4 or ACSBG1 or ACSL3 or ACSBG2 or SLC27A2 or ACSL1 or ACSL6 or ACSL5 or MEIKIN | -
(No1) | 4.6296e-05 prot_O60488 [cytosol] + pmet_HMR_2954 [endoplasmic reticulum] => ATP [endoplasmic reticulum] + CoA [endoplasmic reticulum] + margaric acid [endoplasmic reticulum] | several | - | ACSL4 | -
(reversible) (arm) | ATP + CoA + margaric acid => pmet_HMR_2954_REV | endoplasmic reticulum | - | ACSL4 or ACSBG1 or ACSL3 or ACSBG2 or SLC27A2 or ACSL1 or ACSL6 or ACSL5 or MEIKIN | -
(reversible) (No1) | 4.6296e-05 prot_O60488 [cytosol] + pmet_HMR_2954_REV [endoplasmic reticulum] => AMP [endoplasmic reticulum] + heptadecanoyl-CoA [endoplasmic reticulum] + PPi [endoplasmic reticulum] | several | - | ACSL4 | -
(reversible) (No2) | 4.6296e-05 prot_Q96GR2 [cytosol] + pmet_HMR_2954_REV [endoplasmic reticulum] => AMP [endoplasmic reticulum] + heptadecanoyl-CoA [endoplasmic reticulum] + PPi [endoplasmic reticulum] | several | - | ACSBG1 | -
(reversible) (No3) | 4.6296e-05 prot_O95573 [cytosol] + pmet_HMR_2954_REV [endoplasmic reticulum] => AMP [endoplasmic reticulum] + heptadecanoyl-CoA [endoplasmic reticulum] + PPi [endoplasmic reticulum] | several | - | ACSL3 | -
(reversible) (No4) | 4.6296e-05 prot_Q5FVE4 [cytosol] + pmet_HMR_2954_REV [endoplasmic reticulum] => AMP [endoplasmic reticulum] + heptadecanoyl-CoA [endoplasmic reticulum] + PPi [endoplasmic reticulum] | several | - | ACSBG2 | -
(reversible) (No5) | 4.6296e-05 prot_O14975 [cytosol] + pmet_HMR_2954_REV [endoplasmic reticulum] => AMP [endoplasmic reticulum] + heptadecanoyl-CoA [endoplasmic reticulum] + PPi [endoplasmic reticulum] | several | - | SLC27A2 | -
(reversible) (No6) | 4.6296e-05 prot_P33121 [cytosol] + pmet_HMR_2954_REV [endoplasmic reticulum] => AMP [endoplasmic reticulum] + heptadecanoyl-CoA [endoplasmic reticulum] + PPi [endoplasmic reticulum] | several | - | ACSL1 | -
(reversible) (No7) | 4.6296e-05 prot_Q9UKU0 [cytosol] + pmet_HMR_2954_REV [endoplasmic reticulum] => AMP [endoplasmic reticulum] + heptadecanoyl-CoA [endoplasmic reticulum] + PPi [endoplasmic reticulum] | several | - | ACSL6 | -
(reversible) (No8) | 4.6296e-05 prot_Q9ULC5 [cytosol] + pmet_HMR_2954_REV [endoplasmic reticulum] => AMP [endoplasmic reticulum] + heptadecanoyl-CoA [endoplasmic reticulum] + PPi [endoplasmic reticulum] | several | - | ACSL5 | -
(reversible) (No9) | 4.6296e-05 prot_A0A087WXM9 [cytosol] + pmet_HMR_2954_REV [endoplasmic reticulum] => AMP [endoplasmic reticulum] + heptadecanoyl-CoA [endoplasmic reticulum] + PPi [endoplasmic reticulum] | several | - | MEIKIN | -
(No2) | 4.6296e-05 prot_Q96GR2 [cytosol] + pmet_HMR_2954 [endoplasmic reticulum] => ATP [endoplasmic reticulum] + CoA [endoplasmic reticulum] + margaric acid [endoplasmic reticulum] | several | - | ACSBG1 | -
(No3) | 4.6296e-05 prot_O95573 [cytosol] + pmet_HMR_2954 [endoplasmic reticulum] => ATP [endoplasmic reticulum] + CoA [endoplasmic reticulum] + margaric acid [endoplasmic reticulum] | several | - | ACSL3 | -
(No4) | 4.6296e-05 prot_Q5FVE4 [cytosol] + pmet_HMR_2954 [endoplasmic reticulum] => ATP [endoplasmic reticulum] + CoA [endoplasmic reticulum] + margaric acid [endoplasmic reticulum] | several | - | ACSBG2 | -
(No5) | 4.6296e-05 prot_O14975 [cytosol] + pmet_HMR_2954 [endoplasmic reticulum] => ATP [endoplasmic reticulum] + CoA [endoplasmic reticulum] + margaric acid [endoplasmic reticulum] | several | - | SLC27A2 | -
(No6) | 4.6296e-05 prot_P33121 [cytosol] + pmet_HMR_2954 [endoplasmic reticulum] => ATP [endoplasmic reticulum] + CoA [endoplasmic reticulum] + margaric acid [endoplasmic reticulum] | several | - | ACSL1 | -
(No7) | 4.6296e-05 prot_Q9UKU0 [cytosol] + pmet_HMR_2954 [endoplasmic reticulum] => ATP [endoplasmic reticulum] + CoA [endoplasmic reticulum] + margaric acid [endoplasmic reticulum] | several | - | ACSL6 | -
(No8) | 4.6296e-05 prot_Q9ULC5 [cytosol] + pmet_HMR_2954 [endoplasmic reticulum] => ATP [endoplasmic reticulum] + CoA [endoplasmic reticulum] + margaric acid [endoplasmic reticulum] | several | - | ACSL5 | -
(No9) | 4.6296e-05 prot_A0A087WXM9 [cytosol] + pmet_HMR_2954 [endoplasmic reticulum] => ATP [endoplasmic reticulum] + CoA [endoplasmic reticulum] + margaric acid [endoplasmic reticulum] | several | - | MEIKIN | -
(arm) | (10Z)-heptadecenoic acid + ATP + CoA => pmet_HMR_2955 | endoplasmic reticulum | - | ACSL4 or ACSBG1 or ACSL3 or ACSBG2 or SLC27A2 or ACSL1 or ACSL6 or ACSL5 or MEIKIN | -
(No1) | 4.6296e-05 prot_O60488 [cytosol] + pmet_HMR_2955 [endoplasmic reticulum] => (10Z)-heptadecenoyl-CoA [endoplasmic reticulum] + AMP [endoplasmic reticulum] + PPi [endoplasmic reticulum] | several | - | ACSL4 | -
(reversible) (arm) | (10Z)-heptadecenoyl-CoA + AMP + PPi => pmet_HMR_2955_REV | endoplasmic reticulum | - | ACSL4 or ACSBG1 or ACSL3 or ACSBG2 or SLC27A2 or ACSL1 or ACSL6 or ACSL5 or MEIKIN | -
(reversible) (No1) | 4.6296e-05 prot_O60488 [cytosol] + pmet_HMR_2955_REV [endoplasmic reticulum] => (10Z)-heptadecenoic acid [endoplasmic reticulum] + ATP [endoplasmic reticulum] + CoA [endoplasmic reticulum] | several | - | ACSL4 | -
(reversible) (No2) | 4.6296e-05 prot_Q96GR2 [cytosol] + pmet_HMR_2955_REV [endoplasmic reticulum] => (10Z)-heptadecenoic acid [endoplasmic reticulum] + ATP [endoplasmic reticulum] + CoA [endoplasmic reticulum] | several | - | ACSBG1 | -
(reversible) (No3) | 4.6296e-05 prot_O95573 [cytosol] + pmet_HMR_2955_REV [endoplasmic reticulum] => (10Z)-heptadecenoic acid [endoplasmic reticulum] + ATP [endoplasmic reticulum] + CoA [endoplasmic reticulum] | several | - | ACSL3 | -
(reversible) (No4) | 4.6296e-05 prot_Q5FVE4 [cytosol] + pmet_HMR_2955_REV [endoplasmic reticulum] => (10Z)-heptadecenoic acid [endoplasmic reticulum] + ATP [endoplasmic reticulum] + CoA [endoplasmic reticulum] | several | - | ACSBG2 | -
(reversible) (No5) | 4.6296e-05 prot_O14975 [cytosol] + pmet_HMR_2955_REV [endoplasmic reticulum] => (10Z)-heptadecenoic acid [endoplasmic reticulum] + ATP [endoplasmic reticulum] + CoA [endoplasmic reticulum] | several | - | SLC27A2 | -
(reversible) (No6) | 4.6296e-05 prot_P33121 [cytosol] + pmet_HMR_2955_REV [endoplasmic reticulum] => (10Z)-heptadecenoic acid [endoplasmic reticulum] + ATP [endoplasmic reticulum] + CoA [endoplasmic reticulum] | several | - | ACSL1 | -
(reversible) (No7) | 4.6296e-05 prot_Q9UKU0 [cytosol] + pmet_HMR_2955_REV [endoplasmic reticulum] => (10Z)-heptadecenoic acid [endoplasmic reticulum] + ATP [endoplasmic reticulum] + CoA [endoplasmic reticulum] | several | - | ACSL6 | -
(reversible) (No8) | 4.6296e-05 prot_Q9ULC5 [cytosol] + pmet_HMR_2955_REV [endoplasmic reticulum] => (10Z)-heptadecenoic acid [endoplasmic reticulum] + ATP [endoplasmic reticulum] + CoA [endoplasmic reticulum] | several | - | ACSL5 | -
(reversible) (No9) | 4.6296e-05 prot_A0A087WXM9 [cytosol] + pmet_HMR_2955_REV [endoplasmic reticulum] => (10Z)-heptadecenoic acid [endoplasmic reticulum] + ATP [endoplasmic reticulum] + CoA [endoplasmic reticulum] | several | - | MEIKIN | -
(No2) | 4.6296e-05 prot_Q96GR2 [cytosol] + pmet_HMR_2955 [endoplasmic reticulum] => (10Z)-heptadecenoyl-CoA [endoplasmic reticulum] + AMP [endoplasmic reticulum] + PPi [endoplasmic reticulum] | several | - | ACSBG1 | -
(No3) | 4.6296e-05 prot_O95573 [cytosol] + pmet_HMR_2955 [endoplasmic reticulum] => (10Z)-heptadecenoyl-CoA [endoplasmic reticulum] + AMP [endoplasmic reticulum] + PPi [endoplasmic reticulum] | several | - | ACSL3 | -
(No4) | 4.6296e-05 prot_Q5FVE4 [cytosol] + pmet_HMR_2955 [endoplasmic reticulum] => (10Z)-heptadecenoyl-CoA [endoplasmic reticulum] + AMP [endoplasmic reticulum] + PPi [endoplasmic reticulum] | several | - | ACSBG2 | -
(No5) | 4.6296e-05 prot_O14975 [cytosol] + pmet_HMR_2955 [endoplasmic reticulum] => (10Z)-heptadecenoyl-CoA [endoplasmic reticulum] + AMP [endoplasmic reticulum] + PPi [endoplasmic reticulum] | several | - | SLC27A2 | -
(No6) | 4.6296e-05 prot_P33121 [cytosol] + pmet_HMR_2955 [endoplasmic reticulum] => (10Z)-heptadecenoyl-CoA [endoplasmic reticulum] + AMP [endoplasmic reticulum] + PPi [endoplasmic reticulum] | several | - | ACSL1 | -
(No7) | 4.6296e-05 prot_Q9UKU0 [cytosol] + pmet_HMR_2955 [endoplasmic reticulum] => (10Z)-heptadecenoyl-CoA [endoplasmic reticulum] + AMP [endoplasmic reticulum] + PPi [endoplasmic reticulum] | several | - | ACSL6 | -
(No8) | 4.6296e-05 prot_Q9ULC5 [cytosol] + pmet_HMR_2955 [endoplasmic reticulum] => (10Z)-heptadecenoyl-CoA [endoplasmic reticulum] + AMP [endoplasmic reticulum] + PPi [endoplasmic reticulum] | several | - | ACSL5 | -
(No9) | 4.6296e-05 prot_A0A087WXM9 [cytosol] + pmet_HMR_2955 [endoplasmic reticulum] => (10Z)-heptadecenoyl-CoA [endoplasmic reticulum] + AMP [endoplasmic reticulum] + PPi [endoplasmic reticulum] | several | - | MEIKIN | -
(arm) | 9-heptadecenoyl-CoA + AMP + PPi => pmet_HMR_2956 | endoplasmic reticulum | - | ACSL4 or ACSBG1 or ACSL3 or ACSBG2 or SLC27A2 or ACSL1 or ACSL6 or ACSL5 or MEIKIN | -
(No1) | 4.6296e-05 prot_O60488 [cytosol] + pmet_HMR_2956 [endoplasmic reticulum] => 9-heptadecylenic acid [endoplasmic reticulum] + ATP [endoplasmic reticulum] + CoA [endoplasmic reticulum] | several | - | ACSL4 | -
(reversible) (arm) | 9-heptadecylenic acid + ATP + CoA => pmet_HMR_2956_REV | endoplasmic reticulum | - | ACSL4 or ACSBG1 or ACSL3 or ACSBG2 or SLC27A2 or ACSL1 or ACSL6 or ACSL5 or MEIKIN | -
(reversible) (No1) | 4.6296e-05 prot_O60488 [cytosol] + pmet_HMR_2956_REV [endoplasmic reticulum] => 9-heptadecenoyl-CoA [endoplasmic reticulum] + AMP [endoplasmic reticulum] + PPi [endoplasmic reticulum] | several | - | ACSL4 | -
(reversible) (No2) | 4.6296e-05 prot_Q96GR2 [cytosol] + pmet_HMR_2956_REV [endoplasmic reticulum] => 9-heptadecenoyl-CoA [endoplasmic reticulum] + AMP [endoplasmic reticulum] + PPi [endoplasmic reticulum] | several | - | ACSBG1 | -
(reversible) (No3) | 4.6296e-05 prot_O95573 [cytosol] + pmet_HMR_2956_REV [endoplasmic reticulum] => 9-heptadecenoyl-CoA [endoplasmic reticulum] + AMP [endoplasmic reticulum] + PPi [endoplasmic reticulum] | several | - | ACSL3 | -
(reversible) (No4) | 4.6296e-05 prot_Q5FVE4 [cytosol] + pmet_HMR_2956_REV [endoplasmic reticulum] => 9-heptadecenoyl-CoA [endoplasmic reticulum] + AMP [endoplasmic reticulum] + PPi [endoplasmic reticulum] | several | - | ACSBG2 | -
(reversible) (No5) | 4.6296e-05 prot_O14975 [cytosol] + pmet_HMR_2956_REV [endoplasmic reticulum] => 9-heptadecenoyl-CoA [endoplasmic reticulum] + AMP [endoplasmic reticulum] + PPi [endoplasmic reticulum] | several | - | SLC27A2 | -
(reversible) (No6) | 4.6296e-05 prot_P33121 [cytosol] + pmet_HMR_2956_REV [endoplasmic reticulum] => 9-heptadecenoyl-CoA [endoplasmic reticulum] + AMP [endoplasmic reticulum] + PPi [endoplasmic reticulum] | several | - | ACSL1 | -
(reversible) (No7) | 4.6296e-05 prot_Q9UKU0 [cytosol] + pmet_HMR_2956_REV [endoplasmic reticulum] => 9-heptadecenoyl-CoA [endoplasmic reticulum] + AMP [endoplasmic reticulum] + PPi [endoplasmic reticulum] | several | - | ACSL6 | -
(reversible) (No8) | 4.6296e-05 prot_Q9ULC5 [cytosol] + pmet_HMR_2956_REV [endoplasmic reticulum] => 9-heptadecenoyl-CoA [endoplasmic reticulum] + AMP [endoplasmic reticulum] + PPi [endoplasmic reticulum] | several | - | ACSL5 | -
(reversible) (No9) | 4.6296e-05 prot_A0A087WXM9 [cytosol] + pmet_HMR_2956_REV [endoplasmic reticulum] => 9-heptadecenoyl-CoA [endoplasmic reticulum] + AMP [endoplasmic reticulum] + PPi [endoplasmic reticulum] | several | - | MEIKIN | -
(No2) | 4.6296e-05 prot_Q96GR2 [cytosol] + pmet_HMR_2956 [endoplasmic reticulum] => 9-heptadecylenic acid [endoplasmic reticulum] + ATP [endoplasmic reticulum] + CoA [endoplasmic reticulum] | several | - | ACSBG1 | -
(No3) | 4.6296e-05 prot_O95573 [cytosol] + pmet_HMR_2956 [endoplasmic reticulum] => 9-heptadecylenic acid [endoplasmic reticulum] + ATP [endoplasmic reticulum] + CoA [endoplasmic reticulum] | several | - | ACSL3 | -
(No4) | 4.6296e-05 prot_Q5FVE4 [cytosol] + pmet_HMR_2956 [endoplasmic reticulum] => 9-heptadecylenic acid [endoplasmic reticulum] + ATP [endoplasmic reticulum] + CoA [endoplasmic reticulum] | several | - | ACSBG2 | -
(No5) | 4.6296e-05 prot_O14975 [cytosol] + pmet_HMR_2956 [endoplasmic reticulum] => 9-heptadecylenic acid [endoplasmic reticulum] + ATP [endoplasmic reticulum] + CoA [endoplasmic reticulum] | several | - | SLC27A2 | -
(No6) | 4.6296e-05 prot_P33121 [cytosol] + pmet_HMR_2956 [endoplasmic reticulum] => 9-heptadecylenic acid [endoplasmic reticulum] + ATP [endoplasmic reticulum] + CoA [endoplasmic reticulum] | several | - | ACSL1 | -
(No7) | 4.6296e-05 prot_Q9UKU0 [cytosol] + pmet_HMR_2956 [endoplasmic reticulum] => 9-heptadecylenic acid [endoplasmic reticulum] + ATP [endoplasmic reticulum] + CoA [endoplasmic reticulum] | several | - | ACSL6 | -
(No8) | 4.6296e-05 prot_Q9ULC5 [cytosol] + pmet_HMR_2956 [endoplasmic reticulum] => 9-heptadecylenic acid [endoplasmic reticulum] + ATP [endoplasmic reticulum] + CoA [endoplasmic reticulum] | several | - | ACSL5 | -
(No9) | 4.6296e-05 prot_A0A087WXM9 [cytosol] + pmet_HMR_2956 [endoplasmic reticulum] => 9-heptadecylenic acid [endoplasmic reticulum] + ATP [endoplasmic reticulum] + CoA [endoplasmic reticulum] | several | - | MEIKIN | -
(arm) | AMP + PPi + stearoyl-CoA => pmet_HMR_2957 | endoplasmic reticulum | - | ACSL4 or ACSBG1 or ACOT2 or ACSL3 or ACSBG2 or SLC27A2 or ACSL1 or ACSL6 or ACOT4 or ACSL5 or MEIKIN | -
(No1) | 4.6296e-05 prot_O60488 [cytosol] + pmet_HMR_2957 [endoplasmic reticulum] => ATP [endoplasmic reticulum] + CoA [endoplasmic reticulum] + stearate [endoplasmic reticulum] | several | - | ACSL4 | -
(reversible) (arm) | ATP + CoA + stearate => pmet_HMR_2957_REV | endoplasmic reticulum | - | ACSL4 or ACSBG1 or ACOT2 or ACSL3 or ACSBG2 or SLC27A2 or ACSL1 or ACSL6 or ACOT4 or ACSL5 or MEIKIN | -
(reversible) (No1) | 4.6296e-05 prot_O60488 [cytosol] + pmet_HMR_2957_REV [endoplasmic reticulum] => AMP [endoplasmic reticulum] + PPi [endoplasmic reticulum] + stearoyl-CoA [endoplasmic reticulum] | several | - | ACSL4 | -
(reversible) (No2) | 4.6296e-05 prot_Q96GR2 [cytosol] + pmet_HMR_2957_REV [endoplasmic reticulum] => AMP [endoplasmic reticulum] + PPi [endoplasmic reticulum] + stearoyl-CoA [endoplasmic reticulum] | several | - | ACSBG1 | -
(reversible) (No3) | 1.5964e-07 prot_P49753 [cytosol] + pmet_HMR_2957_REV [endoplasmic reticulum] => AMP [endoplasmic reticulum] + PPi [endoplasmic reticulum] + stearoyl-CoA [endoplasmic reticulum] | several | - | ACOT2 | -
(reversible) (No4) | 4.6296e-05 prot_O95573 [cytosol] + pmet_HMR_2957_REV [endoplasmic reticulum] => AMP [endoplasmic reticulum] + PPi [endoplasmic reticulum] + stearoyl-CoA [endoplasmic reticulum] | several | - | ACSL3 | -
(reversible) (No5) | 4.6296e-05 prot_Q5FVE4 [cytosol] + pmet_HMR_2957_REV [endoplasmic reticulum] => AMP [endoplasmic reticulum] + PPi [endoplasmic reticulum] + stearoyl-CoA [endoplasmic reticulum] | several | - | ACSBG2 | -
(reversible) (No6) | 4.6296e-05 prot_O14975 [cytosol] + pmet_HMR_2957_REV [endoplasmic reticulum] => AMP [endoplasmic reticulum] + PPi [endoplasmic reticulum] + stearoyl-CoA [endoplasmic reticulum] | several | - | SLC27A2 | -
(reversible) (No7) | 4.6296e-05 prot_P33121 [cytosol] + pmet_HMR_2957_REV [endoplasmic reticulum] => AMP [endoplasmic reticulum] + PPi [endoplasmic reticulum] + stearoyl-CoA [endoplasmic reticulum] | several | - | ACSL1 | -
(reversible) (No8) | 4.6296e-05 prot_Q9UKU0 [cytosol] + pmet_HMR_2957_REV [endoplasmic reticulum] => AMP [endoplasmic reticulum] + PPi [endoplasmic reticulum] + stearoyl-CoA [endoplasmic reticulum] | several | - | ACSL6 | -
(reversible) (No9) | 1.5964e-07 prot_Q8N9L9 [cytosol] + pmet_HMR_2957_REV [endoplasmic reticulum] => AMP [endoplasmic reticulum] + PPi [endoplasmic reticulum] + stearoyl-CoA [endoplasmic reticulum] | several | - | ACOT4 | -
(reversible) (No10) | 4.6296e-05 prot_Q9ULC5 [cytosol] + pmet_HMR_2957_REV [endoplasmic reticulum] => AMP [endoplasmic reticulum] + PPi [endoplasmic reticulum] + stearoyl-CoA [endoplasmic reticulum] | several | - | ACSL5 | -
(reversible) (No11) | 4.6296e-05 prot_A0A087WXM9 [cytosol] + pmet_HMR_2957_REV [endoplasmic reticulum] => AMP [endoplasmic reticulum] + PPi [endoplasmic reticulum] + stearoyl-CoA [endoplasmic reticulum] | several | - | MEIKIN | -
(No2) | 4.6296e-05 prot_Q96GR2 [cytosol] + pmet_HMR_2957 [endoplasmic reticulum] => ATP [endoplasmic reticulum] + CoA [endoplasmic reticulum] + stearate [endoplasmic reticulum] | several | - | ACSBG1 | -
(No3) | 0.00023148 prot_P49753 [cytosol] + pmet_HMR_2957 [endoplasmic reticulum] => ATP [endoplasmic reticulum] + CoA [endoplasmic reticulum] + stearate [endoplasmic reticulum] | several | - | ACOT2 | -
(No4) | 4.6296e-05 prot_O95573 [cytosol] + pmet_HMR_2957 [endoplasmic reticulum] => ATP [endoplasmic reticulum] + CoA [endoplasmic reticulum] + stearate [endoplasmic reticulum] | several | - | ACSL3 | -
(No5) | 4.6296e-05 prot_Q5FVE4 [cytosol] + pmet_HMR_2957 [endoplasmic reticulum] => ATP [endoplasmic reticulum] + CoA [endoplasmic reticulum] + stearate [endoplasmic reticulum] | several | - | ACSBG2 | -
(No6) | 4.6296e-05 prot_O14975 [cytosol] + pmet_HMR_2957 [endoplasmic reticulum] => ATP [endoplasmic reticulum] + CoA [endoplasmic reticulum] + stearate [endoplasmic reticulum] | several | - | SLC27A2 | -
(No7) | 4.6296e-05 prot_P33121 [cytosol] + pmet_HMR_2957 [endoplasmic reticulum] => ATP [endoplasmic reticulum] + CoA [endoplasmic reticulum] + stearate [endoplasmic reticulum] | several | - | ACSL1 | -
(No8) | 4.6296e-05 prot_Q9UKU0 [cytosol] + pmet_HMR_2957 [endoplasmic reticulum] => ATP [endoplasmic reticulum] + CoA [endoplasmic reticulum] + stearate [endoplasmic reticulum] | several | - | ACSL6 | -
(No9) | 0.00023148 prot_Q8N9L9 [cytosol] + pmet_HMR_2957 [endoplasmic reticulum] => ATP [endoplasmic reticulum] + CoA [endoplasmic reticulum] + stearate [endoplasmic reticulum] | several | - | ACOT4 | -
(No10) | 4.6296e-05 prot_Q9ULC5 [cytosol] + pmet_HMR_2957 [endoplasmic reticulum] => ATP [endoplasmic reticulum] + CoA [endoplasmic reticulum] + stearate [endoplasmic reticulum] | several | - | ACSL5 | -
(No11) | 0.00023148 prot_A0A087WXM9 [cytosol] + pmet_HMR_2957 [endoplasmic reticulum] => ATP [endoplasmic reticulum] + CoA [endoplasmic reticulum] + stearate [endoplasmic reticulum] | several | - | MEIKIN | -
(arm) | (9E)-octadecenoyl-CoA + AMP + PPi => pmet_HMR_2961 | endoplasmic reticulum | - | ACSL4 or ACSBG1 or ACSL3 or ACSBG2 or SLC27A2 or ACSL1 or ACSL6 or ACSL5 or MEIKIN | -
(No1) | 4.6296e-05 prot_O60488 [cytosol] + pmet_HMR_2961 [endoplasmic reticulum] => ATP [endoplasmic reticulum] + CoA [endoplasmic reticulum] + elaidate [endoplasmic reticulum] | several | - | ACSL4 | -
(reversible) (arm) | ATP + CoA + elaidate => pmet_HMR_2961_REV | endoplasmic reticulum | - | ACSL4 or ACSBG1 or ACSL3 or ACSBG2 or SLC27A2 or ACSL1 or ACSL6 or ACSL5 or MEIKIN | -
(reversible) (No1) | 4.6296e-05 prot_O60488 [cytosol] + pmet_HMR_2961_REV [endoplasmic reticulum] => (9E)-octadecenoyl-CoA [endoplasmic reticulum] + AMP [endoplasmic reticulum] + PPi [endoplasmic reticulum] | several | - | ACSL4 | -
(reversible) (No2) | 4.6296e-05 prot_Q96GR2 [cytosol] + pmet_HMR_2961_REV [endoplasmic reticulum] => (9E)-octadecenoyl-CoA [endoplasmic reticulum] + AMP [endoplasmic reticulum] + PPi [endoplasmic reticulum] | several | - | ACSBG1 | -
(reversible) (No3) | 4.6296e-05 prot_O95573 [cytosol] + pmet_HMR_2961_REV [endoplasmic reticulum] => (9E)-octadecenoyl-CoA [endoplasmic reticulum] + AMP [endoplasmic reticulum] + PPi [endoplasmic reticulum] | several | - | ACSL3 | -
(reversible) (No4) | 4.6296e-05 prot_Q5FVE4 [cytosol] + pmet_HMR_2961_REV [endoplasmic reticulum] => (9E)-octadecenoyl-CoA [endoplasmic reticulum] + AMP [endoplasmic reticulum] + PPi [endoplasmic reticulum] | several | - | ACSBG2 | -
(reversible) (No5) | 4.6296e-05 prot_O14975 [cytosol] + pmet_HMR_2961_REV [endoplasmic reticulum] => (9E)-octadecenoyl-CoA [endoplasmic reticulum] + AMP [endoplasmic reticulum] + PPi [endoplasmic reticulum] | several | - | SLC27A2 | -
(reversible) (No6) | 4.6296e-05 prot_P33121 [cytosol] + pmet_HMR_2961_REV [endoplasmic reticulum] => (9E)-octadecenoyl-CoA [endoplasmic reticulum] + AMP [endoplasmic reticulum] + PPi [endoplasmic reticulum] | several | - | ACSL1 | -
(reversible) (No7) | 4.6296e-05 prot_Q9UKU0 [cytosol] + pmet_HMR_2961_REV [endoplasmic reticulum] => (9E)-octadecenoyl-CoA [endoplasmic reticulum] + AMP [endoplasmic reticulum] + PPi [endoplasmic reticulum] | several | - | ACSL6 | -
(reversible) (No8) | 4.6296e-05 prot_Q9ULC5 [cytosol] + pmet_HMR_2961_REV [endoplasmic reticulum] => (9E)-octadecenoyl-CoA [endoplasmic reticulum] + AMP [endoplasmic reticulum] + PPi [endoplasmic reticulum] | several | - | ACSL5 | -
(reversible) (No9) | 4.6296e-05 prot_A0A087WXM9 [cytosol] + pmet_HMR_2961_REV [endoplasmic reticulum] => (9E)-octadecenoyl-CoA [endoplasmic reticulum] + AMP [endoplasmic reticulum] + PPi [endoplasmic reticulum] | several | - | MEIKIN | -
(No2) | 4.6296e-05 prot_Q96GR2 [cytosol] + pmet_HMR_2961 [endoplasmic reticulum] => ATP [endoplasmic reticulum] + CoA [endoplasmic reticulum] + elaidate [endoplasmic reticulum] | several | - | ACSBG1 | -
(No3) | 4.6296e-05 prot_O95573 [cytosol] + pmet_HMR_2961 [endoplasmic reticulum] => ATP [endoplasmic reticulum] + CoA [endoplasmic reticulum] + elaidate [endoplasmic reticulum] | several | - | ACSL3 | -
(No4) | 4.6296e-05 prot_Q5FVE4 [cytosol] + pmet_HMR_2961 [endoplasmic reticulum] => ATP [endoplasmic reticulum] + CoA [endoplasmic reticulum] + elaidate [endoplasmic reticulum] | several | - | ACSBG2 | -
(No5) | 4.6296e-05 prot_O14975 [cytosol] + pmet_HMR_2961 [endoplasmic reticulum] => ATP [endoplasmic reticulum] + CoA [endoplasmic reticulum] + elaidate [endoplasmic reticulum] | several | - | SLC27A2 | -
(No6) | 4.6296e-05 prot_P33121 [cytosol] + pmet_HMR_2961 [endoplasmic reticulum] => ATP [endoplasmic reticulum] + CoA [endoplasmic reticulum] + elaidate [endoplasmic reticulum] | several | - | ACSL1 | -
(No7) | 4.6296e-05 prot_Q9UKU0 [cytosol] + pmet_HMR_2961 [endoplasmic reticulum] => ATP [endoplasmic reticulum] + CoA [endoplasmic reticulum] + elaidate [endoplasmic reticulum] | several | - | ACSL6 | -
(No8) | 4.6296e-05 prot_Q9ULC5 [cytosol] + pmet_HMR_2961 [endoplasmic reticulum] => ATP [endoplasmic reticulum] + CoA [endoplasmic reticulum] + elaidate [endoplasmic reticulum] | several | - | ACSL5 | -
(No9) | 4.6296e-05 prot_A0A087WXM9 [cytosol] + pmet_HMR_2961 [endoplasmic reticulum] => ATP [endoplasmic reticulum] + CoA [endoplasmic reticulum] + elaidate [endoplasmic reticulum] | several | - | MEIKIN | -
(arm) | (13Z)-octadecenoic acid + ATP + CoA => pmet_HMR_2962 | endoplasmic reticulum | - | ACSL4 or ACSBG1 or ACSL3 or ACSBG2 or SLC27A2 or ACSL1 or ACSL6 or ACSL5 or MEIKIN | -
(No1) | 4.6296e-05 prot_O60488 [cytosol] + pmet_HMR_2962 [endoplasmic reticulum] => (13Z)-octadecenoyl-CoA [endoplasmic reticulum] + AMP [endoplasmic reticulum] + PPi [endoplasmic reticulum] | several | - | ACSL4 | -
(reversible) (arm) | (13Z)-octadecenoyl-CoA + AMP + PPi => pmet_HMR_2962_REV | endoplasmic reticulum | - | ACSL4 or ACSBG1 or ACSL3 or ACSBG2 or SLC27A2 or ACSL1 or ACSL6 or ACSL5 or MEIKIN | -
(reversible) (No1) | 4.6296e-05 prot_O60488 [cytosol] + pmet_HMR_2962_REV [endoplasmic reticulum] => (13Z)-octadecenoic acid [endoplasmic reticulum] + ATP [endoplasmic reticulum] + CoA [endoplasmic reticulum] | several | - | ACSL4 | -
(reversible) (No2) | 4.6296e-05 prot_Q96GR2 [cytosol] + pmet_HMR_2962_REV [endoplasmic reticulum] => (13Z)-octadecenoic acid [endoplasmic reticulum] + ATP [endoplasmic reticulum] + CoA [endoplasmic reticulum] | several | - | ACSBG1 | -
(reversible) (No3) | 4.6296e-05 prot_O95573 [cytosol] + pmet_HMR_2962_REV [endoplasmic reticulum] => (13Z)-octadecenoic acid [endoplasmic reticulum] + ATP [endoplasmic reticulum] + CoA [endoplasmic reticulum] | several | - | ACSL3 | -